# External stimuli response > pathogen > effector-triggered immunity (ETI) network > RIN4-RPM1 immune signalling > RIN4-regulatory factor (GCN4)

Organism: Physcomitrium patens
Source: MapMan bin assignment (PLAZA 5.0)

Genes assigned to this bin (2):
- LOC112286887 (ABC transporter F family member 4)
- LOC112278267 (ABC transporter F family member 4)

Identifier: 26.9.2.2.4
Parent bin: External stimuli response > pathogen > effector-triggered immunity (ETI) network > RIN4-RPM1 immune signalling
